superpathway of fatty acid biosynthesis II (plant)

Organism: Aquilegia coerulea
Source: AcoeruleaCyc enzyme list, placed on PMN pathways by enzyme name (computationally predicted pathway/genome database)

Identifier: PWY-5156
Pathway class: Fatty Acid Biosynthesis
Sub-pathways: palmitate biosynthesis II (bacteria and plants); oleate biosynthesis I (plants); fatty acid biosynthesis initiation I
Evidence in the reference record: computational

Summary (from the reference record of this pathway):
Fatty acid biosynthesis in plants mainly occurs in plastids, although mitochondria are also capable to synthesize fatty acids[PMID 14660674]. The active sites for fatty acid biosynthesis are photosynthetic leaf mesophyll cells, seeds, and oil-accumulating fruits. In plants, the initial condensation of an acetyl group and a malonyl group to give rise to acetoacetyl-ACP is carried out by the condensing enzyme isoform KAS III. The enzyme specifically uses the substrates acetyl-CoA and malonyl-ACP. There is no evidence for the existence, or physiological significance if exists, of a bacterial version of the initial condensation reaction, which utilizes acetyl-ACP and malonyl-ACP[PMID 12624762]. Acetoacetyl-ACP (a beta-ketoacyl-ACP) then enters the elongation cycle, composed of four reactions. One cycle extends the chain length of an acyl-ACP by two carbon units using malonyl-ACP as the carbon donor. The condensing enzyme isoforms KASI and KASII are responsible for elongation steps from C4 to C16, and from C16 to C18, respectively. Unlike their bacterial counterparts, plants KAS I and KAS II do not accept unsaturated acyl-ACP substrates. In most plants, the primary products of the fatty acid elongation cycle are 16:0-ACP and 18:0-ACP. The first double bond is then introduced to 18:0-ACP by delta9 18:0-ACP desaturase, which is ubiquitous to all plants. Additional double bonds are inserted to oleate and palmitate after they are incorporated into lipids (glycolipid desaturation, phospholipid desaturation). Plants also contain very long-chain fatty acids (chain length larger than 18). The additional chain elongation occurs via the very long chain fatty acid biosynthesis pathway (very long chain fatty acid biosynthesis I) located in the ER. Free fatty acids are released from acyl-ACPs and are exported out of plastids.

Reactions in order:
[fatty acid biosynthesis initiation I]
1. acetyl-CoA + a [carboxyl-carrier protein dimer]-N6-carboxybiotinyl-L-lysine => malonyl-CoA + a [biotin carboxyl-carrier-protein dimer]-N6-biotinyl-L-lysine (EC 2.1.3.15; RXN0-5055)
   no enzyme is linked to this step in the database
2. malonyl-CoA + a soluble [acyl-carrier protein] => coenzyme A + a malonyl-[acp] (EC 2.3.1.39; MALONYL-COA-ACP-TRANSACYL-RXN)
   enzyme: [acyl-carrier-protein] S-malonyltransferase, encoded by Aqcoe2G083400, Aqcoe4G109200
3. acetyl-CoA + a malonyl-[acp] + H+ => an acetoacetyl-[acp] + coenzyme A + CO2 (EC 2.3.1.180; 2.3.1.180-RXN)
   enzyme: beta-ketoacyl-ACP synthase, encoded by Aqcoe1G221200, Aqcoe5G419200
[palmitate biosynthesis II (bacteria and plants)]
4. an acetoacetyl-[acp] + NADPH + H+ => a (3R)-3-hydroxybutanoyl-[acp] + NADP+ (EC 1.1.1.100; RXN-9514)
   no enzyme is linked to this step in the database
5. a (3R)-3-hydroxybutanoyl-[acp] => H2O + a (2E)-but-2-enoyl-[acp] (EC 4.2.1.59; 4.2.1.58-RXN)
   no enzyme is linked to this step in the database
6. a (2E)-but-2-enoyl-[acp] + NADH + H+ => a butanoyl-[acp] + NAD+ (EC 1.3.1.9; RXN-9657)
   no enzyme is linked to this step in the database
7. a butanoyl-[acp] + a malonyl-[acp] + H+ => a 3-oxohexanoyl-[acp] + CO2 + a soluble [acyl-carrier protein] (EC 2.3.1.179, 2.3.1.41; RXN-9516)
   no enzyme is linked to this step in the database
8. a 3-oxohexanoyl-[acp] + NADPH + H+ => a (3R)-3-hydroxyhexanoyl-[acp] + NADP+ (EC 1.1.1.100; RXN-9518)
   no enzyme is linked to this step in the database
9. a (3R)-3-hydroxyhexanoyl-[acp] => a (2E)-hex-2-enoyl-[acp] + H2O (EC 4.2.1.59; RXN-9520)
   no enzyme is linked to this step in the database
10. a (2E)-hex-2-enoyl-[acp] + NADH + H+ => a hexanoyl-[acp] + NAD+ (EC 1.3.1.9; RXN-9658)
   no enzyme is linked to this step in the database
11. a hexanoyl-[acp] + a malonyl-[acp] + H+ => a 3-oxooctanoyl-[acp] + CO2 + a soluble [acyl-carrier protein] (EC 2.3.1.179, 2.3.1.41; RXN-9523)
   no enzyme is linked to this step in the database
12. a 3-oxooctanoyl-[acp] + NADPH + H+ => a (3R)-3-hydroxyoctanoyl-[acp] + NADP+ (EC 1.1.1.100; RXN-9524)
   no enzyme is linked to this step in the database
13. a (3R)-3-hydroxyoctanoyl-[acp] => a (2E)-oct-2-enoyl-[acp] + H2O (EC 4.2.1.59; 4.2.1.59-RXN)
   no enzyme is linked to this step in the database
14. a (2E)-oct-2-enoyl-[acp] + NADH + H+ => an octanoyl-[acp] + NAD+ (EC 1.3.1.9; RXN-9659)
   no enzyme is linked to this step in the database
15. an octanoyl-[acp] + a malonyl-[acp] + H+ => a 3-oxodecanoyl-[acp] + CO2 + a soluble [acyl-carrier protein] (EC 2.3.1.179, 2.3.1.41; RXN-9527)
   no enzyme is linked to this step in the database
16. a 3-oxodecanoyl-[acp] + NADPH + H+ => a (3R)-3-hydroxydecanoyl-[acp] + NADP+ (EC 1.1.1.100; RXN-9528)
   no enzyme is linked to this step in the database
17. a (3R)-3-hydroxydecanoyl-[acp] => a (2E)-dec-2-enoyl-[acp] + H2O (EC 4.2.1.59; RXN-9655)
   no enzyme is linked to this step in the database
18. a (2E)-dec-2-enoyl-[acp] + NADH + H+ => a decanoyl-[acp] + NAD+ (EC 1.3.1.9; RXN-9660)
   no enzyme is linked to this step in the database
19. a decanoyl-[acp] + a malonyl-[acp] + H+ => a 3-oxododecanoyl-[acp] + CO2 + a soluble [acyl-carrier protein] (EC 2.3.1.179, 2.3.1.41; RXN-9531)
   no enzyme is linked to this step in the database
20. a 3-oxododecanoyl-[acp] + NADPH + H+ => a (3R)-3-hydroxydodecanoyl-[acp] + NADP+ (EC 1.1.1.100; RXN-9532)
   no enzyme is linked to this step in the database
21. a (3R)-3-hydroxydodecanoyl-[acp] => a (2E)-dodec-2-enoyl-[acp] + H2O (EC 4.2.1.59; RXN-9533)
   no enzyme is linked to this step in the database
22. a (2E)-dodec-2-enoyl-[acp] + NADH + H+ => a dodecanoyl-[acp] + NAD+ (EC 1.3.1.9; RXN-9661)
   no enzyme is linked to this step in the database
23. a dodecanoyl-[acp] + a malonyl-[acp] + H+ => a 3-oxotetradecanoyl-[acp] + CO2 + a soluble [acyl-carrier protein] (EC 2.3.1.41, 2.3.1.179; RXN-9535)
   no enzyme is linked to this step in the database
24. a 3-oxotetradecanoyl-[acp] + NADPH + H+ => a (3R)-3-hydroxytetradecanoyl-[acp] + NADP+ (EC 1.1.1.100; RXN-9536)
   no enzyme is linked to this step in the database
25. a (3R)-3-hydroxytetradecanoyl-[acp] => a (2E)-tetradec-2-enoyl-[acp] + H2O (EC 4.2.1.59; RXN-9537)
   no enzyme is linked to this step in the database
26. a (2E)-tetradec-2-enoyl-[acp] + NADH + H+ => a myristoyl-[acp] + NAD+ (EC 1.3.1.9; RXN-9662)
   no enzyme is linked to this step in the database
27. a myristoyl-[acp] + a malonyl-[acp] + H+ => a 3-oxohexadecanoyl-[acp] + CO2 + a soluble [acyl-carrier protein] (EC 2.3.1.179, 2.3.1.41; RXN-9539)
   no enzyme is linked to this step in the database
28. a 3-oxohexadecanoyl-[acp] + NADPH + H+ => a (3R)-3-hydroxyhexadecanoyl-[acp] + NADP+ (EC 1.1.1.100; RXN-9540)
   no enzyme is linked to this step in the database
29. a (3R)-3-hydroxyhexadecanoyl-[acp] => H2O + a (2E)-hexadec-2-enoyl-[acp] (EC 4.2.1.59; 4.2.1.61-RXN)
   no enzyme is linked to this step in the database
30. a (2E)-hexadec-2-enoyl-[acp] + NADH + H+ => a palmitoyl-[acp] + NAD+ (EC 1.3.1.9; RXN-9663)
   no enzyme is linked to this step in the database
31. a palmitoyl-[acp] + H2O => palmitate + a soluble [acyl-carrier protein] + H+ (EC 3.1.2.14; RXN-9549)
   no enzyme is linked to this step in the database
32. palmitate + coenzyme A + ATP => palmitoyl-CoA + diphosphate + AMP (EC 6.2.1.3; RXN-9623)
   enzyme: palmitate-CoA ligase, encoded by Aqcoe5G458500, Aqcoe2G266300, Aqcoe6G022300, Aqcoe5G058200, Aqcoe6G104400, Aqcoe4G305000, Aqcoe7G012300
33. a dodecanoyl-[acp] + H2O => a soluble [acyl-carrier protein] + laurate + H+ (EC 3.1.2.21; 3.1.2.21-RXN)
   no enzyme is linked to this step in the database
   follows step 22
34. laurate + coenzyme A + ATP => lauroyl-CoA + diphosphate + AMP (EC 6.2.1.2, 6.2.1.3; RXN-16393)
   no enzyme is linked to this step in the database
[stearate biosynthesis II (bacteria and plants)]
35. a palmitoyl-[acp] + malonyl-CoA + H+ => a 3-oxooctadecanoyl-[acp] + CO2 + coenzyme A (EC 2.3.1.41; RXN-9632)
36. a 3-oxooctadecanoyl-[acp] + NADPH + H+ => a (3R)-3-hydroxyoctadecanoyl-[acp] + NADP+ (EC 1.1.1.100; RXN-9633)
37. a (3R)-3-hydroxyoctadecanoyl-[acp] => a (2E)-octadec-2-enoyl-[acp] + H2O (EC 4.2.1.59; RXN-9634)
38. a (2E)-octadec-2-enoyl-[acp] + NADH + H+ => a stearoyl-[acp] + NAD+ (EC 1.3.1.9; RXN-9635)
39. a stearoyl-[acp] + H2O => stearate + a soluble [acyl-carrier protein] + H+ (EC 3.1.2.14; RXN-9548)
40. stearate + coenzyme A + ATP => stearoyl-CoA + AMP + diphosphate (EC 6.2.1.3; RXN-16380)
[oleate biosynthesis I (plants)]
41. a stearoyl-[acp] + 2 reduced ferredoxin [iron-sulfur] cluster + dioxygen + 2 H+ => an oleoyl-[acp] + 2 oxidized ferredoxin [iron-sulfur] cluster + 2 H2O (EC 1.14.19.2; RXN-7903)
   enzyme: stearoyl-[acyl-carrier-protein] 9-desaturase, encoded by Aqcoe2G436100
42. an oleoyl-[acp] + H2O => a soluble [acyl-carrier protein] + oleate + H+ (EC 3.1.2.14; 3.1.2.14-RXN)
   enzyme: Oleoyl-[acyl-carrier-protein] hydrolase, encoded by Aqcoe2G416400, Aqcoe3G405100, Aqcoe7G195000
43. oleate + coenzyme A + ATP => oleoyl-CoA + AMP + diphosphate (EC 6.2.1.3; RXN-9644)
   enzyme: acyl-CoA synthetase, encoded by Aqcoe5G458500, Aqcoe2G266300, Aqcoe6G022300, Aqcoe5G058200, Aqcoe6G104400, Aqcoe4G305000, Aqcoe7G012300

Genes (15): Aqcoe2G083400, Aqcoe4G109200, Aqcoe1G221200, Aqcoe5G419200, Aqcoe5G458500, Aqcoe2G266300, Aqcoe6G022300, Aqcoe5G058200, Aqcoe6G104400, Aqcoe4G305000, Aqcoe7G012300, Aqcoe2G436100, Aqcoe2G416400, Aqcoe3G405100, Aqcoe7G195000
